Lipid IV(A) biosynthesis in Labilibaculum filiforme

Class: Glycolipid biosynthesis. Proteins placed by automatic annotation (unreviewed entries).

Sub-pathway: lipid IV(A) from (3R)-3-hydroxytetradecanoyl-[acyl-carrier-protein] and UDP-N-acetyl-alpha-D-glucosamine
Step 2 of 6: UDP-3-O-acyl-N-acetylglucosamine deacetylase (EC 3.5.1.108); 3-hydroxyacyl-[acyl-carrier-protein] dehydratase (EC 4.2.1.59). Genes: fabZ (BZG02_10920, A0A2N3HXB5)
  a UDP-3-O-[(3R)-3-hydroxyacyl]-N-acetyl-alpha-D-glucosamine + H2O = a UDP-3-O-[(3R)-3-hydroxyacyl]-alpha-D-glucosamine + acetate [RHEA:67816]
  a (3R)-hydroxyacyl-[ACP] = a (2E)-enoyl-[ACP] + H2O [RHEA:13097]
Step 6 of 6: tetraacyldisaccharide 4'-kinase (EC 2.7.1.130). Genes: lpxK (BZG02_12510, A0A2N3HWY5)
  a lipid A disaccharide + ATP = a lipid IVA + ADP + H(+) [RHEA:67840]
